One subsystem of EMBL GEMs Marinomonas spartinae CECT 8886, a genome-scale metabolic model of Marinomonas spartinae CECT 8886: 3 reactions and 2 genes.
The model file names no subsystems; reactions are grouped by the subsystem or pathway that their identifiers have in BiGG, VMH, KEGG or MetaCyc, so a group may be only a fragment of its pathway.

reaction | equation | compartment | EC | gene rule | PMID
2 Methylprop 2 enoyl CoA  2 Methylbut 2 enoyl CoA | H2O + Trans-2-Methylbut-2-enoyl-CoA <=> (S)-3-Hydroxy-2-methylbutyryl-CoA | cytosol | 4.2.1.17 | WP_067020665.1 | -
3 hydroxyacyl CoA dehydrogenase  2 Methylacetoacetyl CoA | NAD+ + (S)-3-Hydroxy-2-methylbutyryl-CoA <=> H+ + NADH + 2-Methyl-3-acetoacetyl-CoA | cytosol | 1.1.1.35 | - | -
2-Methylacetyl-CoA thiolase | CoA + 2-Methyl-3-acetoacetyl-CoA => Acetyl-CoA + Propanoyl-CoA | cytosol | 2.3.1.9 | WP_067016449.1 | -

Genes: WP_067020665.1, WP_067016449.1

Subsystem: Valine, leucine and isoleucine degradation